A KEGG organism pathway
Organism: Treponema socranskii subsp. buccale (Prokaryotes > Bacteria > Spirochaetota > Treponema)
Derived from the reference map by orthology, which does not show that the pathway is active here.

Genes
- mutS (HRI97_04440): DNA mismatch repair protein MutS [K03555]
- HRI97_06965: Smr/MutS family protein [K07456]
- HRI97_00220: UvrD-helicase domain-containing protein [K03657; EC 5.6.2.4]
- HRI97_02575: UvrD-helicase domain-containing protein [K03657; EC 5.6.2.4]
- HRI97_08095: UvrD-helicase domain-containing protein [K03657; EC 5.6.2.4]
- xseA (HRI97_03960): exodeoxyribonuclease VII large subunit [K03601; EC 3.1.11.6]
- xseB (HRI97_03955): exodeoxyribonuclease VII small subunit [K03602; EC 3.1.11.6]
- recJ (HRI97_05560): single-stranded-DNA-specific exonuclease RecJ [K07462; EC 3.1.-.-]
- ssb (HRI97_06240): single-stranded DNA-binding protein [K03111]
- dnaE (HRI97_02180): DNA polymerase III subunit alpha [K02337; EC 2.7.7.7]
- dnaN (HRI97_00010): DNA polymerase III subunit beta [K02338; EC 2.7.7.7]
- dnaX (HRI97_11395): DNA polymerase III subunit gamma/tau [K02343; EC 2.7.7.7]
- HRI97_06530: 3'-5' exonuclease [K02342; EC 2.7.7.7]
- ligA (HRI97_05545): NAD-dependent DNA ligase LigA [K01972; EC 6.5.1.2]

Name of this pathway: Mismatch repair - Treponema socranskii subsp. buccale
KEGG pathway tsk03430
Class: Genetic Information Processing > Replication and repair
